A KEGG organism pathway
Organism: Amphimedon queenslandica (sponge) (Eukaryotes > Animals > other Metazoa > Poriferans)
Genes are placed on KEGG's reference pathway by orthology. The organism may not use every step.

Reaction sequence 1:
1) sn-Glycerol 3-phosphate => 1-Acyl-sn-glycerol 3-phosphate. sn-Glycerol 3-phosphate + Acyl-CoA <=> 1-Acyl-sn-glycerol 3-phosphate + CoA (R00851, EC 2.3.1.15). Catalysed by glycerol-3-phosphate O-acyltransferase 1/2: 100636773; glycerol-3-phosphate O-acyltransferase 3/4: 100636272.
2) 1-Acyl-sn-glycerol 3-phosphate => Phosphatidate. Phosphatidate + CoA <=> 1-Acyl-sn-glycerol 3-phosphate + Acyl-CoA (R02241, EC 2.3.1.51). Catalysed by lysocardiolipin and lysophospholipid acyltransferase: 100638852, 100638979, 105312689, 105312690; lysophospholipid acyltransferase 1/2: 100632586, 100632713, 100633801, 105313971, 105314471; lysophosphatidic acid acyltransferase / lysophosphatidylinositol acyltransferase: 105312662; lysophosphatidiate acyltransferase: 105313205.
3) Phosphatidate => 1,2-Diacyl-sn-glycerol. Phosphatidate + H2O <=> 1,2-Diacyl-sn-glycerol + Orthophosphate (R02239, EC 3.1.3.4). Catalysed by phospholipid phosphatase: 100632908; phosphatidate phosphatase LPIN: 100635939; diacylglycerol diphosphate phosphatase / phosphatidate phosphatase: 100634510.
4) 1,2-Diacyl-sn-glycerol => Triacylglycerol. Triacylglycerol + CoA <=> 1,2-Diacyl-sn-glycerol + Acyl-CoA (R02251, EC 2.3.1.20). Catalysed by diacylglycerol O-acyltransferase 1: 100636603, 100637352, 100640646.

Reaction sequence 2:
1) Triacylglycerol => 1,2-Diacyl-sn-glycerol. Triacylglycerol + H2O <=> 1,2-Diacyl-sn-glycerol + Fatty acid (R02250, EC 3.1.1.3). Catalysed by patatin-like phospholipase domain-containing protein 2: 100642049.
2) 1,2-Diacyl-sn-glycerol => 1-Acylglycerol. 1,2-Diacyl-sn-glycerol + H2O <=> 1-Acylglycerol + Fatty acid (R02687, EC 3.1.1.3). Catalysed by patatin-like phospholipase domain-containing protein 2: 100642049.
3) 1-Acylglycerol => Glycerol. 1-Acylglycerol + H2O <=> Glycerol + Fatty acid (R01351, EC 3.1.1.23). Catalysed by acylglycerol lipase: 100635508; abhydrolase domain-containing protein 16A: 100632708.

Further reactions:
* Glycerol => sn-Glycerol 3-phosphate. ATP + Glycerol <=> ADP + sn-Glycerol 3-phosphate (R00847, EC 2.7.1.30). Catalysed by glycerol kinase: 100640241.
* 1-Acylglycerol => 1-Acyl-sn-glycerol 3-phosphate. ATP + 1-Acylglycerol <=> ADP + 1-Acyl-sn-glycerol 3-phosphate (R02757, EC 2.7.1.94). Catalysed by acylglycerol kinase: 109582051.
* 1,2-Diacyl-sn-glycerol => Phosphatidate. ATP + 1,2-Diacyl-sn-glycerol <=> ADP + Phosphatidate (R02240, EC 2.7.1.107). Catalysed by diacylglycerol kinase (ATP): 100632913, 100633039, 100636230, 100639347, 100642127.
* Digalactosyl-diacylglycerol => 1,2-Diacyl-3-beta-D-galactosyl-sn-glycerol. Digalactosyl-diacylglycerol + H2O <=> 1,2-Diacyl-3-beta-D-galactosyl-sn-glycerol + D-Galactose (R04470, EC 3.2.1.22). Catalysed by alpha-galactosidase: 100639143, 100639269, 100639555, 100641521.
* Glycerone => Glycerone phosphate. ATP + Glycerone <=> ADP + Glycerone phosphate (R01011, EC 2.7.1.29). Catalysed by triose/dihydroxyacetone kinase / FAD-AMP lyase (cyclizing): 100632756.
* D-Glyceraldehyde <=> D-Glycerate. D-Glyceraldehyde + NAD+ + H2O <=> D-Glycerate + NADH + H+ (R01752, EC 1.2.1.3). Catalysed by aldehyde dehydrogenase (NAD+): 100632196, 100635156, 100638181, 100641287, 105312369; aldehyde dehydrogenase family 7 member A1: 100634152, 100639963, 100640016.
* D-Glycerate => 2-Phospho-D-glycerate. D-Glycerate + ATP <=> 2-Phospho-D-glycerate + ADP (R08572, EC 2.7.1.165). Catalysed by glycerate 2-kinase: 100637481.
* Glycerol <=> D-Glyceraldehyde. Glycerol + NADP+ <=> D-Glyceraldehyde + NADPH + H+ (R01041, EC 1.1.1.2). Catalysed by alcohol dehydrogenase (NADP+): 100632875, 100640350.

The pathway described above: Glycerolipid metabolism - Amphimedon queenslandica (sponge)
KEGG pathway aqu00561
Class: Metabolism > Lipid metabolism

Modules complete in this genome:
* Acylglycerol degradation (M00098)
* Triacylglycerol biosynthesis (M00089)
